# Fluorobenzoate degradation - Kosakonia oryzae
KEGG pathway kor00364
Organism: Kosakonia oryzae (Prokaryotes > Bacteria > Enterobacteria > Kosakonia)
The steps and any description are KEGG's general ones. This genome's genes are matched to them by orthology.
Class: Metabolism > Xenobiotics biodegradation and metabolism

## Reactions
5-Fluoromuconolactone => 2-Maleylacetate. 5-Fluoromuconolactone + H2O <=> 2-Maleylacetate + Hydrofluoric acid (R08120, EC 3.1.1.45). Catalysed by carboxymethylenebutenolidase: AWR26_24025.
4-Fluoromuconolactone => 2-Maleylacetate. 4-Fluoromuconolactone + H2O <=> 2-Maleylacetate + Hydrofluoric acid (R08121, EC 3.1.1.45). Catalysed by carboxymethylenebutenolidase: AWR26_24025.
